Organism: Lotus japonicus
Source: MapMan bin assignment (PLAZA 5.0)

Genes assigned to this bin (1):
- LjContig00029g0026581

MapMan bin: Protein homeostasis > ubiquitin-proteasome system > ubiquitin-fold protein conjugation > Cullin-based ubiquitylation complexes > CUL4-DDB1 E3 ubiquitin ligase complexes > substrate adaptor activities > COP1-SPA substrate adaptor subcomplex > component COP1
Identifier: 19.2.2.8.3.4.4.1
Parent bin: Protein homeostasis > ubiquitin-proteasome system > ubiquitin-fold protein conjugation > Cullin-based ubiquitylation complexes > CUL4-DDB1 E3 ubiquitin ligase complexes > substrate adaptor activities > COP1-SPA substrate adaptor subcomplex
